MapMan bin: Solute transport > carrier-mediated transport > MPC pyruvate carrier complex > component MPC1
Species: Helianthus annuus
Database: MapMan bin assignment (PLAZA 5.0)
Identifier: 24.2.22.1
Parent bin: Solute transport > carrier-mediated transport > MPC pyruvate carrier complex

Genes assigned to this bin (4):
HanXRQChr02g0035201 HanXRQChr09g0272991 HanXRQChr09g0273001 HanXRQChr16g0497831
